Pathway: Other glycan degradation - Fuscovulum ytuae
KEGG pathway fyt00511
Organism: Fuscovulum ytuae (Prokaryotes > Bacteria > Alphaproteobacteria > Fuscovulum)
Genes are placed on KEGG's reference pathway by orthology. The organism may not use every step.
Only part of this genome's gene assignments is listed here.
Class: Metabolism > Glycan biosynthesis and metabolism

## Genes
- QF092_01630: glycoside hydrolase family 2 protein [K01192; EC 3.2.1.25]
